# Cell cycle organisation > mitosis and meiosis > chromosome segregation > centromere assembly and maintenance > chromosome passenger complex (CPC) > kinase component beta-AURORA

Organism: Chenopodium quinoa
Source: MapMan bin assignment (PLAZA 5.0)

Genes assigned to this bin (2):
- LOC110729108 (serine/threonine-protein kinase Aurora-3-like)
- AUR62011051

Identifier: 13.3.2.2.1.1
Parent bin: Cell cycle organisation > mitosis and meiosis > chromosome segregation > centromere assembly and maintenance > chromosome passenger complex (CPC)
